Organism: Setaria viridis
Source: MapMan bin assignment (PLAZA 5.0)

Genes assigned to this bin (1):
- LOC117837449 (voltage-dependent chloride channel 1, chloroplastic)

MapMan bin: Solute transport > channels > chloride anion channel (VCCN)
Identifier: 24.3.8
Parent bin: Solute transport > channels
